Pathway: Lipoic acid metabolism - Deinococcus ficus
KEGG pathway dfc00785
Organism: Deinococcus ficus (Prokaryotes > Bacteria > Deinococcota > Deinococcus)
Derived from the reference map by orthology, which does not show that the pathway is active here.
Class: Metabolism > Metabolism of cofactors and vitamins

Pyruvate oxidation, pyruvate => acetyl-CoA (module M00307, complete in this genome):
(1) Pyruvate + Thiamin diphosphate => 2-(alpha-Hydroxyethyl)thiamine diphosphate. Pyruvate + Thiamin diphosphate <=> 2-(alpha-Hydroxyethyl)thiamine diphosphate + CO2 (R00014, EC 1.2.4.1). Catalysed by pyruvate dehydrogenase E1 component subunit alpha: DFI_11855; pyruvate dehydrogenase E1 component subunit beta: DFI_11860; pyruvate dehydrogenase E1 component: DFI_13130.
(2) 2-(alpha-Hydroxyethyl)thiamine diphosphate + Enzyme N6-(lipoyl)lysine <=> [Dihydrolipoyllysine-residue acetyltransferase] S-acetyldihydrolipoyllysine + Thiamin diphosphate (R03270, EC 1.2.4.1). Catalysed by pyruvate dehydrogenase E1 component subunit alpha: DFI_11855; pyruvate dehydrogenase E1 component subunit beta: DFI_11860; pyruvate dehydrogenase E1 component: DFI_13130.
(3) [Dihydrolipoyllysine-residue acetyltransferase] S-acetyldihydrolipoyllysine => Acetyl-CoA + Enzyme N6-(dihydrolipoyl)lysine. Acetyl-CoA + Enzyme N6-(dihydrolipoyl)lysine <=> CoA + [Dihydrolipoyllysine-residue acetyltransferase] S-acetyldihydrolipoyllysine (R02569, EC 2.3.1.12). Catalysed by pyruvate dehydrogenase E2 component (dihydrolipoyllysine-residue acetyltransferase): DFI_13125.
Alternative to steps 1-3: Pyruvate => Acetyl-CoA. Pyruvate + CoA + NAD+ <=> Acetyl-CoA + CO2 + NADH + H+ (R00209, EC 1.2.1.104). Catalysed by pyruvate dehydrogenase E1 component subunit alpha: DFI_11855; pyruvate dehydrogenase E1 component subunit beta: DFI_11860; pyruvate dehydrogenase E1 component: DFI_13130; dihydrolipoyl dehydrogenase: DFI_02285, DFI_02445; pyruvate dehydrogenase E2 component (dihydrolipoyllysine-residue acetyltransferase): DFI_13125.
(4) Enzyme N6-(dihydrolipoyl)lysine <=> Enzyme N6-(lipoyl)lysine. Enzyme N6-(dihydrolipoyl)lysine + NAD+ <=> Enzyme N6-(lipoyl)lysine + NADH + H+ (R07618, EC 1.8.1.4). Catalysed by dihydrolipoyl dehydrogenase: DFI_02285, DFI_02445.

Lipoic acid biosynthesis, plants and bacteria, octanoyl-ACP => dihydrolipoyl-E2/H (module M00881, complete in this genome):
(1) Octanoyl-[acp] => [Lipoyl-carrier protein E2]-N6-octanoyl-L-lysine. Octanoyl-[acp] + Lipoyl-carrier protein E2 <=> [Lipoyl-carrier protein E2]-N6-octanoyl-L-lysine + Acyl-carrier protein (R12427, EC 2.3.1.181). Catalysed by lipoyl(octanoyl) transferase: DFI_05160.
(2) [Lipoyl-carrier protein E2]-N6-octanoyl-L-lysine => Enzyme N6-(dihydrolipoyl)lysine. [Lipoyl-carrier protein E2]-N6-octanoyl-L-lysine + [Fe-S] cluster scaffold protein carrying a [4Fe-4S]2+ cluster + 2 S-Adenosyl-L-methionine + 2 Reduced [2Fe-2S] ferredoxin + 8 H+ <=> Enzyme N6-(dihydrolipoyl)lysine + [Fe-S] cluster scaffold protein + 2 Hydrogen sulfide + 4 Fe2+ + 2 L-Methionine + 2 5'-Deoxyadenosine + 2 Oxidized [2Fe-2S] ferredoxin (R12423, EC 2.8.1.8). Catalysed by lipoyl synthase: DFI_05155.
(3) From the substrate of step 1: Octanoyl-[acp] => [Glycine cleavage system H]-N6-octanoyl-L-lysine. Octanoyl-[acp] + Glycine cleavage system H <=> [Glycine cleavage system H]-N6-octanoyl-L-lysine + Acyl-carrier protein (R12428, EC 2.3.1.181). Catalysed by lipoyl(octanoyl) transferase: DFI_05160.
(4) [Glycine cleavage system H]-N6-octanoyl-L-lysine => Dihydrolipoylprotein. [Glycine cleavage system H]-N6-octanoyl-L-lysine + [Fe-S] cluster scaffold protein carrying a [4Fe-4S]2+ cluster + 2 S-Adenosyl-L-methionine + 2 Reduced [2Fe-2S] ferredoxin + 8 H+ <=> Dihydrolipoylprotein + [Fe-S] cluster scaffold protein + 2 Hydrogen sulfide + 4 Fe2+ + 2 L-Methionine + 2 5'-Deoxyadenosine + 2 Oxidized [2Fe-2S] ferredoxin (R12424, EC 2.8.1.8). Catalysed by lipoyl synthase: DFI_05155.

Glycine cleavage system (module M00621, complete in this genome):
(1) Glycine + Lipoylprotein <=> [Protein]-S8-aminomethyldihydrolipoyllysine + CO2 (R03425, EC 1.4.4.2). Catalysed by glycine cleavage system P protein (glycine dehydrogenase): DFI_01505.
(2) [Protein]-S8-aminomethyldihydrolipoyllysine + Tetrahydrofolate <=> Dihydrolipoylprotein + 5,10-Methylenetetrahydrofolate + Ammonia (R04125, EC 2.1.2.10). Catalysed by glycine cleavage system T protein (aminomethyltransferase): DFI_01515.
(3) Dihydrolipoylprotein <=> Lipoylprotein. Dihydrolipoylprotein + NAD+ <=> Lipoylprotein + NADH + H+ (R03815, EC 1.8.1.4). Catalysed by dihydrolipoyl dehydrogenase: DFI_02285, DFI_02445.
(4) From the substrate of step 2: Glycine + Tetrahydrofolate => Ammonia + 5,10-Methylenetetrahydrofolate. Glycine + Tetrahydrofolate + NAD+ <=> 5,10-Methylenetetrahydrofolate + Ammonia + CO2 + NADH + H+ (R01221, EC 1.4.1.27). Catalysed by glycine cleavage system P protein (glycine dehydrogenase): DFI_01505; dihydrolipoyl dehydrogenase: DFI_02285, DFI_02445; glycine cleavage system T protein (aminomethyltransferase): DFI_01515; glycine cleavage system H protein: DFI_01510.

Further reactions:
Links Enzyme N6-(dihydrolipoyl)lysine + 2-Methylpropanoyl-CoA and [Dihydrolipoyllysine-residue (2-methylpropanoyl)transferase] S-(2-methylpropanoyl)dihydrolipoyllysine. 2-Methylpropanoyl-CoA + Enzyme N6-(dihydrolipoyl)lysine <=> CoA + [Dihydrolipoyllysine-residue (2-methylpropanoyl)transferase] S-(2-methylpropanoyl)dihydrolipoyllysine (R02662, EC 2.3.1.168). Catalysed by 2-oxoisovalerate dehydrogenase E2 component (dihydrolipoyl transacylase): DFI_13680.
Links Enzyme N6-(dihydrolipoyl)lysine + (S)-2-Methylbutanoyl-CoA and [Dihydrolipoyllysine-residue (2-methylpropanoyl)transferase] S-(2-methylbutanoyl)dihydrolipoyllysine. (S)-2-Methylbutanoyl-CoA + Enzyme N6-(dihydrolipoyl)lysine <=> CoA + [Dihydrolipoyllysine-residue (2-methylpropanoyl)transferase] S-(2-methylbutanoyl)dihydrolipoyllysine (R03174, EC 2.3.1.168). Catalysed by 2-oxoisovalerate dehydrogenase E2 component (dihydrolipoyl transacylase): DFI_13680.
Links Enzyme N6-(dihydrolipoyl)lysine + 3-Methylbutanoyl-CoA and [Dihydrolipoyllysine-residue (2-methylpropanoyl)transferase] S-(3-methylbutanoyl)dihydrolipoyllysine. 3-Methylbutanoyl-CoA + Enzyme N6-(dihydrolipoyl)lysine <=> CoA + [Dihydrolipoyllysine-residue (2-methylpropanoyl)transferase] S-(3-methylbutanoyl)dihydrolipoyllysine (R04097, EC 2.3.1.168). Catalysed by 2-oxoisovalerate dehydrogenase E2 component (dihydrolipoyl transacylase): DFI_13680.
2-Oxoglutarate + Thiamin diphosphate => 3-Carboxy-1-hydroxypropyl-ThPP. 2-Oxoglutarate + Thiamin diphosphate <=> 3-Carboxy-1-hydroxypropyl-ThPP + CO2 (R00621, EC 1.2.4.2). Catalysed by 2-oxoglutarate dehydrogenase E1 component: DFI_13045.
3-Carboxy-1-hydroxypropyl-ThPP + Enzyme N6-(lipoyl)lysine <=> [Dihydrolipoyllysine-residue succinyltransferase] S-succinyldihydrolipoyllysine + Thiamin diphosphate (R03316, EC 1.2.4.2). Catalysed by 2-oxoglutarate dehydrogenase E1 component: DFI_13045.
Links Thiamin diphosphate + 3-Methyl-2-oxobutanoic acid and 2-Methyl-1-hydroxypropyl-ThPP. 3-Methyl-2-oxobutanoic acid + Thiamin diphosphate <=> 2-Methyl-1-hydroxypropyl-ThPP + CO2 (R07599, EC 1.2.4.4). Catalysed by 2-oxoisovalerate dehydrogenase E1 component subunit alpha: DFI_13665; 2-oxoisovalerate dehydrogenase E1 component subunit beta: DFI_13670.
Links 2-Methyl-1-hydroxypropyl-ThPP + Enzyme N6-(lipoyl)lysine and Thiamin diphosphate + [Dihydrolipoyllysine-residue (2-methylpropanoyl)transferase] S-(2-methylpropanoyl)dihydrolipoyllysine. 2-Methyl-1-hydroxypropyl-ThPP + Enzyme N6-(lipoyl)lysine <=> [Dihydrolipoyllysine-residue (2-methylpropanoyl)transferase] S-(2-methylpropanoyl)dihydrolipoyllysine + Thiamin diphosphate (R07600, EC 1.2.4.4). Catalysed by 2-oxoisovalerate dehydrogenase E1 component subunit alpha: DFI_13665; 2-oxoisovalerate dehydrogenase E1 component subunit beta: DFI_13670.
Links Thiamin diphosphate + 4-Methyl-2-oxopentanoate and 3-Methyl-1-hydroxybutyl-ThPP. 4-Methyl-2-oxopentanoate + Thiamin diphosphate <=> 3-Methyl-1-hydroxybutyl-ThPP + CO2 (R07601, EC 1.2.4.4). Catalysed by 2-oxoisovalerate dehydrogenase E1 component subunit alpha: DFI_13665; 2-oxoisovalerate dehydrogenase E1 component subunit beta: DFI_13670.
Links 3-Methyl-1-hydroxybutyl-ThPP + Enzyme N6-(lipoyl)lysine and Thiamin diphosphate + [Dihydrolipoyllysine-residue (2-methylpropanoyl)transferase] S-(3-methylbutanoyl)dihydrolipoyllysine. 3-Methyl-1-hydroxybutyl-ThPP + Enzyme N6-(lipoyl)lysine <=> [Dihydrolipoyllysine-residue (2-methylpropanoyl)transferase] S-(3-methylbutanoyl)dihydrolipoyllysine + Thiamin diphosphate (R07602, EC 1.2.4.4). Catalysed by 2-oxoisovalerate dehydrogenase E1 component subunit alpha: DFI_13665; 2-oxoisovalerate dehydrogenase E1 component subunit beta: DFI_13670.
Links Thiamin diphosphate + (S)-3-Methyl-2-oxopentanoic acid and 2-Methyl-1-hydroxybutyl-ThPP. (S)-3-Methyl-2-oxopentanoic acid + Thiamin diphosphate <=> 2-Methyl-1-hydroxybutyl-ThPP + CO2 (R07603, EC 1.2.4.4). Catalysed by 2-oxoisovalerate dehydrogenase E1 component subunit alpha: DFI_13665; 2-oxoisovalerate dehydrogenase E1 component subunit beta: DFI_13670.
Links 2-Methyl-1-hydroxybutyl-ThPP + Enzyme N6-(lipoyl)lysine and Thiamin diphosphate + [Dihydrolipoyllysine-residue (2-methylpropanoyl)transferase] S-(2-methylbutanoyl)dihydrolipoyllysine. 2-Methyl-1-hydroxybutyl-ThPP + Enzyme N6-(lipoyl)lysine <=> [Dihydrolipoyllysine-residue (2-methylpropanoyl)transferase] S-(2-methylbutanoyl)dihydrolipoyllysine + Thiamin diphosphate (R07604, EC 1.2.4.4). Catalysed by 2-oxoisovalerate dehydrogenase E1 component subunit alpha: DFI_13665; 2-oxoisovalerate dehydrogenase E1 component subunit beta: DFI_13670.
[Dihydrolipoyllysine-residue succinyltransferase] S-glutaryldihydrolipoyllysine => Enzyme N6-(dihydrolipoyl)lysine + Glutaryl-CoA. Glutaryl-CoA + Enzyme N6-(dihydrolipoyl)lysine <=> CoA + [Dihydrolipoyllysine-residue succinyltransferase] S-glutaryldihydrolipoyllysine (R02571, EC 2.3.1.61). Catalysed by 2-oxoglutarate dehydrogenase E2 component (dihydrolipoamide succinyltransferase): DFI_13055.
[Dihydrolipoyllysine-residue succinyltransferase] S-succinyldihydrolipoyllysine => Succinyl-CoA + Enzyme N6-(dihydrolipoyl)lysine. Succinyl-CoA + Enzyme N6-(dihydrolipoyl)lysine <=> CoA + [Dihydrolipoyllysine-residue succinyltransferase] S-succinyldihydrolipoyllysine (R02570, EC 2.3.1.61). Catalysed by 2-oxoglutarate dehydrogenase E2 component (dihydrolipoamide succinyltransferase): DFI_13055.

Modules complete in this genome:
Glycine cleavage system (M00621)
Pyruvate oxidation, pyruvate => acetyl-CoA (M00307)
Lipoic acid biosynthesis, plants and bacteria, octanoyl-ACP => dihydrolipoyl-E2/H (M00881)
